ADP-L-glycero-beta-D-manno-heptose biosynthesis in Rouxiella badensis

Class: Nucleotide-sugar biosynthesis. Proteins placed by automatic annotation (unreviewed entries).

Sub-pathway: ADP-L-glycero-beta-D-manno-heptose from D-glycero-beta-D-manno-heptose 7-phosphate
Step 3 of 4: D-glycero-beta-D-manno-heptose 1-phosphate adenylyltransferase (EC 2.7.7.70); D-glycero-beta-D-manno-heptose-7-phosphate kinase (EC 2.7.1.167). Genes: hldE (BS640_18485, A0A1X0WB19)
  D-glycero-beta-D-manno-heptose 1-phosphate + ATP + H(+) = ADP-D-glycero-beta-D-manno-heptose + diphosphate [RHEA:27465]
  D-glycero-beta-D-manno-heptose 7-phosphate + ATP = D-glycero-beta-D-manno-heptose 1,7-bisphosphate + ADP + H(+) [RHEA:27473]
Step 4 of 4: ADP-glyceromanno-heptose 6-epimerase (EC 5.1.3.20). Genes: hldD (BS640_13835, A0A1X0WDN7)
  ADP-D-glycero-beta-D-manno-heptose = ADP-L-glycero-beta-D-manno-heptose [RHEA:17577]
